A KEGG organism pathway
Organism: Fontisubflavum oceani (Prokaryotes > Bacteria > Alphaproteobacteria > Fontisubflavum)
The steps and any description are KEGG's general ones. This genome's genes are matched to them by orthology.

[Reactions]
- L-Asparaginyl-tRNA(Asn) => L-Aspartyl-tRNA(Asn). L-Asparaginyl-tRNA(Asn) + L-Glutamate + Orthophosphate + ADP <=> L-Aspartyl-tRNA(Asn) + L-Glutamine + ATP + H2O (R04212, EC 6.3.5.6). Catalysed by aspartyl-tRNA(Asn)/glutamyl-tRNA(Gln) amidotransferase subunit A: QTA57_04130, gatA (QTA57_18220); aspartyl-tRNA(Asn)/glutamyl-tRNA(Gln) amidotransferase subunit B: gatB (QTA57_16635); aspartyl-tRNA(Asn)/glutamyl-tRNA(Gln) amidotransferase subunit C: gatC (QTA57_18215).
- Glutaminyl-tRNA => L-Glutamyl-tRNA(Gln). Glutaminyl-tRNA + L-Glutamate + Orthophosphate + ADP <=> L-Glutamyl-tRNA(Gln) + L-Glutamine + ATP + H2O (R03905, EC 6.3.5.7). Catalysed by aspartyl-tRNA(Asn)/glutamyl-tRNA(Gln) amidotransferase subunit A: QTA57_04130, gatA; aspartyl-tRNA(Asn)/glutamyl-tRNA(Gln) amidotransferase subunit B: gatB; aspartyl-tRNA(Asn)/glutamyl-tRNA(Gln) amidotransferase subunit C: gatC.
- L-Glutamate => L-Glutamyl-tRNA(Glu). tRNA(Glu) + L-Glutamate + ATP <=> L-Glutamyl-tRNA(Glu) + Diphosphate + AMP (R05578, EC 6.1.1.17). Catalysed by glutamyl-tRNA synthetase: gltX (QTA57_12420).

[Other genes on the map]
- QTA57_01790: tRNA-Ala [K14218]
- QTA57_03675: tRNA-Ala [K14218]
- QTA57_04350: tRNA-Arg [K14219]
- QTA57_07615: tRNA-Arg [K14219]
- QTA57_08055: tRNA-Arg [K14219]
- QTA57_13200: tRNA-Arg [K14219]
- QTA57_15540: tRNA-Asn [K14220]
- QTA57_14945: tRNA-Asp [K14221]
- QTA57_14950: tRNA-Asp [K14221]
- QTA57_00505: tRNA-Cys [K14222]
- QTA57_07750: tRNA-Gln [K14223]
- QTA57_10220: tRNA-Glu [K14224]
- QTA57_10495: tRNA-Gly [K14225]
- QTA57_13010: tRNA-Gly [K14225]
- QTA57_17335: tRNA-Gly [K14225]
- QTA57_08940: tRNA-His [K14226]
- QTA57_03680: tRNA-Ile [K14227]
- QTA57_00435: tRNA-Leu [K14228]
- QTA57_05025: tRNA-Leu [K14228]
- QTA57_14815: tRNA-Leu [K14228]
- QTA57_16010: tRNA-Leu [K14228]
- QTA57_17890: tRNA-Leu [K14228]
- QTA57_06025: tRNA-Lys [K14229]
- QTA57_03040: tRNA-Met [K14230]
- QTA57_03655: tRNA-Met [K14230]
- QTA57_15520: tRNA-Ile [K14230]
- QTA57_11185: tRNA-Phe [K14231]
- QTA57_06480: tRNA-Pro [K14232]
- QTA57_12275: tRNA-Pro [K14232]
- QTA57_14735: tRNA-Pro [K14232]
- QTA57_08240: tRNA-Ser [K14233]
- QTA57_11050: tRNA-Ser [K14233]
- QTA57_13535: tRNA-Ser [K14233]
- QTA57_14340: tRNA-Ser [K14233]
- QTA57_05695: tRNA-Thr [K14234]
- QTA57_11110: tRNA-Thr [K14234]
- QTA57_11605: tRNA-Thr [K14234]
- QTA57_07255: tRNA-Trp [K14235]
- QTA57_17500: tRNA-Tyr [K14236]
- QTA57_03760: tRNA-Val [K14237]
- QTA57_14985: tRNA-Val [K14237]
- QTA57_15000: tRNA-Val [K14237]

This pathway is Aminoacyl-tRNA biosynthesis - Fontisubflavum oceani.
KEGG pathway rhoc00970
Class: Genetic Information Processing > Translation
